Glyoxylate cycle in Pseudomonas kribbensis

Class: Carbohydrate metabolism. Proteins placed by automatic annotation (unreviewed entries).

Sub-pathway: (S)-malate from isocitrate
Step 2 of 2: malate synthase (EC 2.3.3.9). Genes: glcB (DLD99_26445, A0A345RX44)
  glyoxylate + acetyl-CoA + H2O = (S)-malate + CoA + H(+) [RHEA:18181]
